# Benzoate degradation - Orbus wheelerorum
KEGG pathway owh00362
Organism: Orbus wheelerorum (Prokaryotes > Bacteria > other Gammaproteobacteria > Orbus)
Projected from a reference pathway through KEGG orthologs, so not all of it need apply to this organism.
Class: Metabolism > Xenobiotics biodegradation and metabolism

## Reactions
* Cyclohexane-1-carboxylate => trans-4-Hydroxycyclohexanecarboxylate. Cyclohexane-1-carboxylate + 2 Reduced ferredoxin + Oxygen + 2 H+ <=> trans-4-Hydroxycyclohexanecarboxylate + 2 Oxidized ferredoxin + H2O (R13327, EC 1.14.15.40). Catalysed by ferredoxin, 2Fe-2S: fdx (RHO14_11345).
* 2-Hydroxymuconate <=> gamma-Oxalocrotonate (R03966, EC 5.3.2.6). Catalysed by 4-oxalocrotonate tautomerase: RHO14_09460.
* Acetoacetyl-CoA => Acetyl-CoA. 2 Acetyl-CoA <=> CoA + Acetoacetyl-CoA (R00238, EC 2.3.1.9). Catalysed by acetyl-CoA C-acetyltransferase: RHO14_08180.
